7-cyano-7-deazaguanine biosynthesis in Alkalicoccus urumqiensis

Class: Purine metabolism. Proteins placed by automatic annotation (unreviewed entries).

Member: 6-carboxytetrahydropterin synthase (EC 4.1.2.50). Genes: queD (C6I21_12965, A0A2P6MES5)
  7,8-dihydroneopterin 3'-triphosphate + H2O = 6-carboxy-5,6,7,8-tetrahydropterin + triphosphate + acetaldehyde + 2 H(+) [RHEA:27966]
Member: 7-carboxy-7-deazaguanine synthase (EC 4.3.99.3). Genes: queE (C6I21_12960, A0A2P6MEX1)
  6-carboxy-5,6,7,8-tetrahydropterin + H(+) = 7-carboxy-7-carbaguanine + NH4(+) [RHEA:27974]
Member: 7-cyano-7-deazaguanine synthase (EC 6.3.4.20). Genes: queC (C6I21_12970, A0A2P6MEV3)
  7-carboxy-7-carbaguanine + NH4(+) + 2 ATP = 7-cyano-7-carbaguanine + 2 AMP + 2 diphosphate + 2 H(+) [RHEA:27982]
